A KEGG organism pathway
Organism: Tuanshanicoccus lijuaniae (Prokaryotes > Bacteria > Bacilli > Tuanshanicoccus)
The steps and any description are KEGG's general ones. This genome's genes are matched to them by orthology.
Only part of this genome's gene assignments is listed here.

Reactions:
* L-Aspartate => 4-Phospho-L-aspartate. ATP + L-Aspartate <=> ADP + 4-Phospho-L-aspartate (R00480, EC 2.7.2.4). Catalysed by aspartate kinase: I4Q36_02655.

Name of this pathway: Monobactam biosynthesis - Tuanshanicoccus lijuaniae
KEGG pathway tlj00261
Class: Metabolism > Biosynthesis of other secondary metabolites

Monobactams are beta-lactam antibiotics containing a monocyclic beta-lactam nucleus, which is structurally different from penicillin and cephalosporin core structures with another fused ring. This diagram shows biosynthesis of nocardicin A, a naturally occurring monobactam, via the pentapeptide formed by condensation of L-4-hydroxyphenylglycine (L-pHPG), L-arginine and L-serine. Other naturally occurring monobactams are also shown but the biosynthetic pathway is not yet fully characterized. Sulfazecin and other 3-aminomonobactamic acid derivatives are derived from serine or threonine, and tabtoxinine-beta-lactam is a phytotoxin. Aztreonam, a synthetic monobactam originally isolated as SQ 26,180 from Chromobacterium violaceum, is the first clinically used monobactam.
